A KEGG organism pathway
Organism: Nestor notabilis (Kea) (Eukaryotes > Animals > Birds > Psittaciformes)
Genes are placed on KEGG's reference pathway by orthology. The organism may not use every step.

[Interactions and regulation (reference wiring, genes placed by orthology)]
PAN2 binds PAN3.
PABPC1/PABPC4/104410676 [PABPC] binds BTG1 group (BTG1, BTG2, TOB2, TOB1, BTG4).
PABPC1/PABPC4/104410676 [PABPC] activates PAN3 by binding.
PABPC1/PABPC4/104410676 [PABPC] activates CNOT8/CNOT7.

[Genes]
DCPS (104399498): m7GpppX diphosphatase [K12584; EC 3.6.1.59]
EXOSC1 (104399385): exosome complex component CSL4 [K07573]
EXOSC2 (104399804): exosome complex component RRP4 [K03679]
EXOSC3 (104400947): exosome complex component RRP40 [K03681]
EXOSC8 (104400043): exosome complex component RRP43 [K12586]
EXOSC7 (104411813): exosome complex component RRP42 [K12589]
EXOSC9 (104404961): exosome complex component RRP45 [K03678]
DIS3 (104410074): exosome complex exonuclease RRP44 [K12585; EC 3.1.13.-]
EXOSC10 (104399721): exosome component 10 [K12591; EC 3.1.13.-]
C1D (104409941): nuclear nucleic acid-binding protein C1D [K12592]
MPHOSPH6 (104403770): M-phase phosphoprotein 6 [K12593]
DIS3L (104402861): DIS3-like exonuclease 1 [K18681; EC 3.1.13.-]
TENT4B (104403960): non-canonical poly(A) RNA polymerase PAPD5 [K03514; EC 2.7.7.19]
MTREX (104408444): superkiller viralicidic activity 2-like 2 [K12598; EC 5.6.2.6]
SKIC3 (104402834): LOW QUALITY PROTEIN: tetratricopeptide repeat protein 37 [K12600]
SKIC8 (104402641): WD repeat-containing protein 61 [K12602]
CNOT6 (104407118): CCR4-NOT transcription complex subunit 6 [K12603; EC 3.1.13.4]
CNOT6L (104411162): CCR4-NOT transcription complex subunit 6-like isoform X1 [K12603; EC 3.1.13.4]
104402427: CCR4-NOT transcription complex subunit 1 [K12604]
CNOT2 (104406560): CCR4-NOT transcription complex subunit 2 [K12605]
CNOT4 (104410491): CCR4-NOT transcription complex subunit 4 isoform X1 [K10643; EC 2.3.2.27]
CNOT8 (104403108): CCR4-NOT transcription complex subunit 8 isoform X1 [K12581]
CNOT7 (104407003): CCR4-NOT transcription complex subunit 7 [K12581]
CNOT9 (104403232): cell differentiation protein RCD1 homolog [K12606]
CNOT10 (104399151): CCR4-NOT transcription complex subunit 10 [K12607]
DHX36 (104413733): ATP-dependent RNA helicase DHX36 [K14442; EC 5.6.2.6]
PARN (104399191): poly(A)-specific ribonuclease PARN [K01148; EC 3.1.13.4]
PNLDC1 (104406844): LOW QUALITY PROTEIN: poly(A)-specific ribonuclease PARN-like domain-containing protein 1 [K01148; EC 3.1.13.4]
BTG1 (104405659): protein BTG1 [K14443]
BTG2 (104406015): protein BTG2 [K14443]
TOB2 (104407968): protein Tob2 [K14443]
TOB1 (104410690): protein Tob1 [K14443]
BTG4 (104412577): protein BTG4 [K14443]
PABPC1 (104404295): polyadenylate-binding protein 1 [K13126]
PABPC4 (104406130): polyadenylate-binding protein 4 isoform X1 [K13126]
104410676: embryonic polyadenylate-binding protein-like [K13126]
PAN2 (104403573): PAB-dependent poly(A)-specific ribonuclease subunit PAN2 [K12571; EC 3.1.13.4]
PAN3 (104411673): PAB-dependent poly(A)-specific ribonuclease subunit PAN3 isoform X1 [K12572]
DCP1A (104413233): mRNA-decapping enzyme 1A [K12610; EC 3.-.-.-]
DCP1B (104400130): mRNA-decapping enzyme 1B [K12611; EC 3.-.-.-]
DCP2 (104399568): m7GpppN-mRNA hydrolase [K12613; EC 3.6.1.62]
DDX6 (104401559): probable ATP-dependent RNA helicase DDX6 [K12614; EC 5.6.2.7]
EDC3 (104410368): enhancer of mRNA-decapping protein 3 [K12615]
EDC4 (104408205): enhancer of mRNA-decapping protein 4 [K12616]
PATL1 (104404246): protein PAT1 homolog 1 [K12617]
XRN1 (104410301): 5'-3' exoribonuclease 1 [K12618; EC 3.1.13.-]
XRN2 (104411719): 5'-3' exoribonuclease 2 [K12619; EC 3.1.13.-]
LSM1 (104410618): U6 snRNA-associated Sm-like protein LSm1 [K12620]
LSM3 (104412436): U6 snRNA-associated Sm-like protein LSm3 [K12622]
LSM4 (104411493): U6 snRNA-associated Sm-like protein LSm4 [K12623]
104400824: U6 snRNA-associated Sm-like protein LSm5 [K12624]
104408544: U6 snRNA-associated Sm-like protein LSm5 [K12624]
LSM6 (104412537): U6 snRNA-associated Sm-like protein LSm6 [K12625]
LSM7 (104400876): U6 snRNA-associated Sm-like protein LSm7 [K12626]
LSM8 (104401299): LOW QUALITY PROTEIN: LSM8 homolog, U6 small nuclear RNA associated [K12627]
104400137: gamma-enolase isoform X1 [K01689; EC 4.2.1.11]
104400463: alpha-enolase isoform X1 [K01689; EC 4.2.1.11]
PNPT1 (104405762): polyribonucleotide nucleotidyltransferase 1, mitochondrial [K00962; EC 2.7.7.8]
104402514: LOW QUALITY PROTEIN: ATP-dependent 6-phosphofructokinase, liver type-like [K00850; EC 2.7.1.11]
HSPA9 (104400699): stress-70 protein, mitochondrial [K04043]
HSPD1 (104409434): 60 kDa heat shock protein, mitochondrial [K04077; EC 5.6.1.7]

Name of this pathway: RNA degradation - Nestor notabilis (Kea)
KEGG pathway nnt03018
Class: Genetic Information Processing > Folding, sorting and degradation
